Organism: Panicum hallii
Source: MapMan bin assignment (PLAZA 5.0)

Copper-containing amine oxidase (4):
Pahal.2G074000, Pahal.2G088400, Pahal.2G419500, Pahal.7G056300

FAD-dependent oxidase activities (6):
Pahal.5G185700, Pahal.7G296200, Pahal.7G333200, Pahal.7G333300, Pahal.9G569900, Pahal.9G570200

MapMan bin: Polyamine metabolism > polyamine degradation
Identifier: 8.5
Parent bin: Polyamine metabolism
Child terms with annotated genes: Polyamine metabolism > polyamine degradation > copper-containing amine oxidase (CuAO) (4); Polyamine metabolism > polyamine degradation > FAD-dependent polyamine oxidase activities (6)
